Cysteine biosynthesis in Klebsiella aerogenes KCTC 2190

Genome GCF_000215745.1 (Gammaproteobacteria); 7 of 8 orthologous groups present.

- CysN, Sulfate adenylyltransferase large subunit (COG2895; EC 2.7.7.4): EAE_RS01970 (WP_015703298.1, 475 aa)
- CysC, Adenylylsulfate kinase (COG0529; EC 2.7.1.25): EAE_RS01965 (WP_015369981.1, 201 aa)
- CysH, Phosphoadenylyl sulfate (PAPS) reductase (COG0175; EC 1.8.4.8): EAE_RS01975 (WP_015369979.1, 302 aa), EAE_RS01990 (WP_015369976.1, 244 aa)
- CysJ, Sulfite reductase alpha subunit (flavoprotein) (COG0369; EC 1.8.1.2): EAE_RS02000 (WP_015703301.1, 599 aa)
- CysI, Sulfite reductase beta subunit (hemoprotein) (COG0155; EC 1.8.1.2): EAE_RS01995 (WP_015369975.1, 570 aa)
- CysE, Serine acetyltransferase (COG1045; EC 2.3.1.30): EAE_RS06315 (WP_004106845.1, 273 aa), EAE_RS12200 (WP_015704478.1, 173 aa)
- CysK, Cysteine synthase (COG0031; EC 2.5.1.47): EAE_RS00380 (WP_013878168.1, 323 aa), EAE_RS00420 (WP_015365492.1, 303 aa), EAE_RS13030 (WP_015704598.1, 350 aa), EAE_RS19115 (WP_020078891.1, 458 aa)
Not found in this genome: MET3 (COG2046)
